# Carbohydrate metabolism > sucrose metabolism > degradation > invertase activities > alkaline sucrose-specific invertase (CIN)

Organism: Chenopodium quinoa
Source: MapMan bin assignment (PLAZA 5.0)

Genes assigned to this bin (13):
- LOC110689643 (neutral/alkaline invertase 3, chloroplastic-like)
- LOC110683630 (neutral/alkaline invertase 3, chloroplastic-like)
- AUR62010104
- LOC110686443 (probable alkaline/neutral invertase B)
- LOC110714425 (probable alkaline/neutral invertase F)
- LOC110739809 (probable alkaline/neutral invertase B)
- LOC110731685 (probable alkaline/neutral invertase D)
- LOC110736527 (alkaline/neutral invertase A, mitochondrial-like)
- LOC110684289 (neutral/alkaline invertase 3, chloroplastic-like)
- LOC110714144 (probable alkaline/neutral invertase D)
- LOC110701199 (alkaline/neutral invertase A, mitochondrial-like)
- LOC110717354 (alkaline/neutral invertase A, mitochondrial-like)
- LOC110733535 (probable alkaline/neutral invertase B)

Identifier: 3.1.4.1.3
Parent bin: Carbohydrate metabolism > sucrose metabolism > degradation > invertase activities
